Organism: Eucalyptus grandis
Source: MapMan bin assignment (MapMan 3, Phytozome 201)

Genes assigned to this bin (4):
- EUGRSUZ_F02523
- LOC104416031 (gibberellin 20 oxidase 2)
- LOC104449448 (gibberellin 20 oxidase 2)
- XM_030632625.1

MapMan bin: hormone metabolism > gibberelin > synthesis-degradation > GA20 oxidase
Identifier: 17.6.1.11
Parent bin: hormone metabolism > gibberelin > synthesis-degradation
